Organism: Enterococcus saigonensis. Proteins placed by automatic annotation (unreviewed entries).

Sub-pathway: (S)-dihydroorotate from bicarbonate
Step 1 of 3: carbamoyl-phosphate synthase (glutamine-hydrolyzing) (EC 6.3.5.5); glutaminase (EC 3.5.1.2). Genes: pyraA (EsVE80_12710, A0A679I838)
  hydrogencarbonate + L-glutamine + 2 ATP + H2O = carbamoyl phosphate + L-glutamate + 2 ADP + phosphate + 2 H(+) [RHEA:18633]
  L-glutamine + H2O = L-glutamate + NH4(+) [RHEA:15889]
Step 1 of 3: carbamoyl-phosphate synthase (glutamine-hydrolyzing) (EC 6.3.5.5); carbamoyl-phosphate synthase (ammonia) (EC 6.3.4.16). Genes: carB (EsVE80_12700, A0A679IR61)
  hydrogencarbonate + L-glutamine + 2 ATP + H2O = carbamoyl phosphate + L-glutamate + 2 ADP + phosphate + 2 H(+) [RHEA:18633]
  hydrogencarbonate + NH4(+) + 2 ATP = carbamoyl phosphate + 2 ADP + phosphate + 2 H(+) [RHEA:18029]
Step 2 of 3: aspartate carbamoyltransferase (EC 2.1.3.2). Genes: pyrB (EsVE80_12730, A0A679IBS4)
  carbamoyl phosphate + L-aspartate = N-carbamoyl-L-aspartate + phosphate + H(+) [RHEA:20013]
Step 3 of 3: dihydroorotase (EC 3.5.2.3). Genes: pyrC (EsVE80_12720, A0A679IC87)
  (S)-dihydroorotate + H2O = N-carbamoyl-L-aspartate + H(+) [RHEA:24296]

Sub-pathway: orotate from (S)-dihydroorotate (NAD(+) route)
Step 1 of 1: dihydroorotate dehydrogenase (NAD(+)) (EC 1.3.1.14). Genes: pyrD (EsVE80_12680, A0A679IJQ5)
  (S)-dihydroorotate + NAD(+) = orotate + NADH + H(+) [RHEA:13513]
  (S)-dihydroorotate + A = orotate + AH2 [RHEA:18073]

Sub-pathway: UMP from orotate
Step 1 of 2: orotate phosphoribosyltransferase (EC 2.4.2.10). Genes: pyrE (EsVE80_12660, A0A679IBW3)
  orotidine 5'-phosphate + diphosphate = orotate + 5-phospho-alpha-D-ribose 1-diphosphate [RHEA:10380]
Step 2 of 2: orotidine-5'-phosphate decarboxylase (EC 4.1.1.23). Genes: pyrF (EsVE80_12670, A0A679IPG8)
  orotidine 5'-phosphate + H(+) = UMP + CO2 [RHEA:11596]

Not placed at a step:
Member: dihydroorotate oxidase (fumarate) (EC 1.3.98.1). Genes: pyrDA (EsVE80_11910, A0A679I7U7)
  (S)-dihydroorotate + fumarate = orotate + succinate [RHEA:30059]
  (S)-dihydroorotate + A = orotate + AH2 [RHEA:18073]
Other members. Genes: pyrK (EsVE80_12690, A0A679IKF6)

Pathway: UMP biosynthesis via de novo pathway (pyrimidine metabolism) in Enterococcus saigonensis.
